Pyridoxal phosphate biosynthesis in Pseudoclavibacter Marseille-Q3772

Genome GCF_916618895.1 (Actinomycetota); 3 of 8 orthologous groups present.

- dxs, Deoxyxylulose-5-phosphate synthase (COG1154; EC 2.2.1.7): LG370_RS02500 (WP_225751255.1, 663 aa)
- SNZ1, Pyridoxal 5'-phosphate synthase subunit PdxS (COG0214; EC 4.3.3.6): LG370_RS02410 (WP_225751242.1, 300 aa)
- SNZ2, Pyridoxal 5'-phosphate synthase subunit PdxT (glutamine amidotransferase) (COG0311; EC 4.3.3.6): LG370_RS02405 (WP_225752491.1, 204 aa)
Not found in this genome: PdxB (COG1052), pdxA (COG1995), pdxJ (COG0854), pdxK (COG2240), pdxH (COG0259)
